Organism: Spirodela polyrhiza
Source: MapMan bin assignment (PLAZA 5.0)

Genes assigned to this bin (6):
Spipo27G0017300, Spipo4G0115600, Spipo21G0010500, Spipo4G0044500, Spipo17G0018800, Spipo4G0043200

MapMan bin: Solute transport > carrier-mediated transport > BART superfamily > BASS family > 2-keto acid transporter (BAT)
Identifier: 24.2.5.1.1
Parent bin: Solute transport > carrier-mediated transport > BART superfamily > BASS family
